Phytohormone action > salicylic acid > biosynthesis
Chlamydomonas reinhardtii, MapMan bin assignment (PLAZA 5.0)

Identifier: 11.8.1
Parent bin: Phytohormone action > salicylic acid
Child terms with annotated genes: Phytohormone action > salicylic acid > biosynthesis > isochorismate synthase (1)

Phytohormone action > salicylic acid > biosynthesis > isochorismate synthase (1):
- CHLRE_16g659050v5 (uncharacterized protein)
